Tryptophan metabolism in Cellulomonas septica
Subsystem of 285080.3 (emmamglass/ProbioticsAndWomensHealth), a genome-scale metabolic model of Cellulomonas septica. It holds 10 reactions and 10 genes.
The model file names no subsystems; reactions are grouped by the subsystem or pathway that their identifiers have in BiGG, VMH, KEGG or MetaCyc, so a group may be only a fragment of its pathway.
Gene identifiers with a prefix, such as sct:SCAT_0269, appear to be sequence matches in KEGG and can belong to other species.

reaction | equation | compartment | EC | gene rule | PMID
rxn11962_c: Hydorogen-peroxide:hydrogen-peroxide oxidoreductase | 2 3-Hydroxyanthranilate + 4 O2 → 2 O2- + Cinnavalininate + 2 H2O2 + 2 H+ | cytosol | 1.11.1.21, 1.11.1.6 | sct:SCAT_0269 or rsa:RSal33209_0845 or celh:GXP71_05010 | -
rxn33618_c: 2-Oxoadipate Dehydrogenase Complex | 2-Oxoadipate + NAD + CoA ⇌ Glutaryl-CoA + NADH + CO2 | cytosol | 1.2.4.2, 1.8.1.4, 2.3.1.61 | celh:GXP71_02680 | -
rxn02743_c: 2-Aminomuconate Aminohydrolase | o-Aminomuconate + H2O → 4-Oxalocrotonate + NH3 | cytosol | 3.5.99.5 | sufl:FIL70_14010 | -
rxn38702_c: Indole Acetamide Hydrolase | Indole-3-acetamide + H2O → Indoleacetate + NH3 | cytosol | 3.5.1.4 | vei:Veis_0353 or mvq:MYVA_1393 or lagg:B0E33_10030 | -
rxn34212_c: Arylformamidase | N-Formylkynurenine + H2O ⇌ L-Kynurenine + Formate + H+ | cytosol | 3.5.1.9 | kgy:EHF36_12685 | -
rxn03362_c: Aryl-formylamine amidohydrolase | 5-Hydroxy-N-formylkynurenine + H2O ⇌ 5-Hydroxykynurenine + Formate + H+ | cytosol | 3.5.1.9 | kgy:EHF36_12685 | -
rxn00729_c: N-Formylanthranilate amidohydrolase | Formylanthranilate + H2O ⇌ Formate + H+ + Anthranilate | cytosol | 3.5.1.9 | kgy:EHF36_12685 | -
rxn03360_c: 5-Hydroxykynurenamine decarboxy-lyase | 5-Hydroxykynurenine + H+ → 5-Hydroxykynurenamine + CO2 | cytosol | 4.1.1.28 | ksk:KSE_08450 | -
rxn32690_c: Aromatic-L-amino-acid decarboxylase | L-Tryptophan + H+ → Tryptamine + CO2 | cytosol | 4.1.1.105, 4.1.1.28 | ksk:KSE_08450 | -
rxn01948_c: 5-Hydroxy-L-tryptophan decarboxy-lyase | 5-Hydroxy-L-tryptophan + H+ → Serotonin + CO2 | cytosol | 4.1.1.28 | ksk:KSE_08450 | -

Genes: sct:SCAT_0269, rsa:RSal33209_0845, celh:GXP71_05010, celh:GXP71_02680, sufl:FIL70_14010, vei:Veis_0353, mvq:MYVA_1393, lagg:B0E33_10030, kgy:EHF36_12685, ksk:KSE_08450